Glycolysis / Gluconeogenesis in Candidatus Endolissoclinum faulkneri L2
Subsystem of KBase model GCF_000319385.1, a genome-scale metabolic model of Candidatus Endolissoclinum faulkneri L2. It holds 12 reactions and 10 genes.
The model file names no subsystems; reactions are grouped by the subsystem or pathway that their identifiers have in BiGG, VMH, KEGG or MetaCyc, so a group may be only a fragment of its pathway.

1. D-Glyceraldehyde-3-phosphate:NAD+ oxidoreductase(phosphorylating), EC 1.2.1.12, 1.2.1.59
   NAD + Phosphate + Glyceraldehyde3-phosphate ⇌ NADH + H+ + 1,3-Bisphospho-D-glycerate  (cytosol)
   Genes: A1OE_RS03825

2. ATP:3-phospho-D-glycerate 1-phosphotransferase, EC 2.7.2.3
   ATP + 3-Phosphoglycerate ⇌ ADP + 1,3-Bisphospho-D-glycerate  (cytosol)
   Genes: A1OE_RS04080

3. Acetaldehyde:NAD+ oxidoreductase, EC 1.2.1.3, 1.2.1.5
   H2O + NAD + Acetaldehyde → NADH + Acetate + 2 H+  (cytosol)
   Genes: A1OE_RS03165

4. D-glyceraldehyde-3-phosphate aldose-ketose-isomerase, EC 5.3.1.1
   Glyceraldehyde3-phosphate ⇌ Glycerone-phosphate  (cytosol)
   Genes: A1OE_RS01785

5. acetyl-CoA:enzyme N6-(dihydrolipoyl)lysine S-acetyltransferase, EC 2.3.1.12
   Acetyl-CoA + Dihydrolipoamide ⇌ CoA + S-Acetyldihydrolipoamide  (cytosol)
   Genes: A1OE_RS02025

6. 2-(alpha-Hydroxyethyl)thiamine diphosphate:lipoamide, EC 1.2.4.1
   Lipoamide + 2-Hydroxyethyl-ThPP ⇌ TPP + S-Acetyldihydrolipoamide  (cytosol)
   Genes: A1OE_RS02015 and A1OE_RS02020

7. pyruvate:thiamin diphosphate acetaldehydetransferase (decarboxylating), EC 1.2.4.1, 2.2.1.6, 4.1.1.1
   Pyruvate + TPP + H+ → CO2 + 2-Hydroxyethyl-ThPP  (cytosol)
   Genes: A1OE_RS02015 and A1OE_RS02020

8. 2-Phospho-D-glycerate 2,3-phosphomutase, EC 5.4.2.1, 5.4.2.11, 5.4.2.12
   2-Phospho-D-glycerate ⇌ 3-Phosphoglycerate  (cytosol)
   Genes: A1OE_RS01995

9. alpha-D-Glucose 6-phosphate ketol-isomerase, EC 5.1.3.15, 5.3.1.9
   D-glucose-6-phosphate ⇌ beta-D-Glucose 6-phosphate  (cytosol)
   Genes: A1OE_RS00345

10. beta-D-Glucose 6-phosphate ketol-isomerase, EC 5.3.1.9
   beta-D-Glucose 6-phosphate ⇌ D-fructose-6-phosphate  (cytosol)
   Genes: A1OE_RS00345

11. 2-phospho-D-glycerate hydro-lyase (phosphoenolpyruvate-forming), EC 4.2.1.11
   2-Phospho-D-glycerate ⇌ H2O + Phosphoenolpyruvate  (cytosol)
   Genes: A1OE_RS01805

12. alpha-D-Glucose 1-phosphate 1,6-phosphomutase, EC 5.4.2.2, 5.4.2.5
   D-glucose-6-phosphate → Glucose-1-phosphate  (cytosol)

Genes: A1OE_RS02015, A1OE_RS02020, A1OE_RS03825, A1OE_RS03165, A1OE_RS00345, A1OE_RS01785, A1OE_RS02025, A1OE_RS04080, A1OE_RS01995, A1OE_RS01805